Organism: Propioniciclava coleopterorum. Proteins placed by automatic annotation (unreviewed entries).

Sub-pathway: L-histidine from 5-phospho-alpha-D-ribose 1-diphosphate
Step 1 of 9: ATP phosphoribosyltransferase (EC 2.4.2.17). Genes: hisG (G7070_14180, A0A6G7Y939)
  1-(5-phospho-beta-D-ribosyl)-ATP + diphosphate = 5-phospho-alpha-D-ribose 1-diphosphate + ATP [RHEA:18473]
Step 2 of 9: phosphoribosyl-ATP diphosphatase (EC 3.6.1.31). Genes: hisE (G7070_14175, A0A6G7Y8R0)
  1-(5-phospho-beta-D-ribosyl)-ATP + H2O = 1-(5-phospho-beta-D-ribosyl)-5'-AMP + diphosphate + H(+) [RHEA:22828]
Step 3 of 9: phosphoribosyl-AMP cyclohydrolase (EC 3.5.4.19); phosphoribosyl-ATP diphosphatase (EC 3.6.1.31). Genes: hisI (G7070_16765, A0A6G7YA12)
  1-(5-phospho-beta-D-ribosyl)-5'-AMP + H2O = 1-(5-phospho-beta-D-ribosyl)-5-[(5-phospho-beta-D-ribosylamino)methylideneamino]imidazole-4-carboxamide [RHEA:20049]
  1-(5-phospho-beta-D-ribosyl)-ATP + H2O = 1-(5-phospho-beta-D-ribosyl)-5'-AMP + diphosphate + H(+) [RHEA:22828]
Step 4 of 9: 1-(5-phosphoribosyl)-5-[(5-phosphoribosylamino)methylideneamino]imidazole-4-carboxamide isomerase (EC 5.3.1.16). Genes: priA (G7070_16645, A0A6G7Y9X3)
  1-(5-phospho-beta-D-ribosyl)-5-[(5-phospho-beta-D-ribosylamino)methylideneamino]imidazole-4-carboxamide = 5-[(5-phospho-1-deoxy-D-ribulos-1-ylimino)methylamino]-1-(5-phospho-beta-D-ribosyl)imidazole-4-carboxamide [RHEA:15469]
Step 5 of 9: imidazole glycerol-phosphate synthase (EC 4.3.2.10). Genes: hisF (G7070_15100, A0A6G7Y9Q6)
  5-[(5-phospho-1-deoxy-D-ribulos-1-ylimino)methylamino]-1-(5-phospho-beta-D-ribosyl)imidazole-4-carboxamide + L-glutamine = D-erythro-1-(imidazol-4-yl)glycerol 3-phosphate + 5-amino-1-(5-phospho-beta-D-ribosyl)imidazole-4-carboxamide + L-glutamate + H(+) [RHEA:24793]
Step 5 of 9: imidazole glycerol-phosphate synthase (EC 4.3.2.10); glutaminase (EC 3.5.1.2). Genes: hisH (G7070_16665, A0A6G7YB62)
  5-[(5-phospho-1-deoxy-D-ribulos-1-ylimino)methylamino]-1-(5-phospho-beta-D-ribosyl)imidazole-4-carboxamide + L-glutamine = D-erythro-1-(imidazol-4-yl)glycerol 3-phosphate + 5-amino-1-(5-phospho-beta-D-ribosyl)imidazole-4-carboxamide + L-glutamate + H(+) [RHEA:24793]
  L-glutamine + H2O = L-glutamate + NH4(+) [RHEA:15889]
Step 6 of 9: imidazoleglycerol-phosphate dehydratase (EC 4.2.1.19). Genes: hisB (G7070_16670, A0A6G7YA86)
  D-erythro-1-(imidazol-4-yl)glycerol 3-phosphate = 3-(imidazol-4-yl)-2-oxopropyl phosphate + H2O [RHEA:11040]

Pathway: L-histidine biosynthesis (amino-acid biosynthesis) in Propioniciclava coleopterorum.
